Tetrahydromonapterin Biosynthesis (SMP0470498, PW490755)

Organism: Bacteroides oleiciplenus YIT 12058
Category: Metabolite Pathway / Metabolic
Propagated by homology from SMP0002057

Summary
This pathway demonstrates the biosynthesis of tetrahydromonapterin in E.coli. However, it is still unclear about biological role of tetrahydromonapterin. GTP cyclohydrolase 1 generates formic acid and 7,8-dihydroneopterin 3'-triphosphate with cofactor GTP and water. 7,8-dihydroneopterin 3'-triphosphate is converted to dihydromonapterin-triphosphate by d-erythro-7,8-dihydroneopterin triphosphate epimerase (folX). Later, dihydromonapterin-triphosphate is hydroxylated to dihydromethysticin, and eventually form tetrahydromonapterin via dihydromonapterin reductase (folM) with cofactor NADPH.

Proteins
GTP cyclohydrolase 1; 7,8-dihydroneopterin aldolase; Oxidoreductase

Genes in the diagram
folE, HMPREF9447_03092, HMPREF9447_02227

Compounds and other labels in the diagram
7,8-dihydroneopterin 3'-triphosphate; Dihydromethysticin; Dihydromonapterin-triphosphate; Formic acid; Guanosine triphosphate; Hydrogen Ion; NADP; NADPH; Phosphate; Tetrahydromonapterin; Water